Secologanin and strictosidine biosynthesis

Organism: Triticum urartu
Source: Plant Reactome R-TUR-1119438; GO: terpenoid biosynthetic process (GO:0016114)

Inferred computationally, by protein orthology, from the curated rice pathway; names of forms and residue numbers follow that pathway's proteins.

Part of: Secondary metabolism

Steps in order:

Reaction 1: Aromatic-L-amino-acid decarboxylase
Inputs: L-Trp
Outputs: CO2 + tryptamine
Takes place in: cytosol
Catalysed by: Tryptophan decarboxylase, aromatic-L-amino-acid decarboxylase activity (EC 4.1.1.28)
Where:
  L-Trp = L-tryptophan zwitterion
  Tryptophan decarboxylase = any of TuG1812G0100003710.01, Homologues of Tryptophan decarboxylase (LOC_OS01G56380.1), Homologues of Tryptophan decarboxylase (LOC_OS10G26110.1), Homologues of Tryptophan decarboxylase (LOC_OS08G04540.1), TuG1812G0500001267.01
  Homologues of Tryptophan decarboxylase (LOC_OS01G56380.1) = any of LOC125524855, LOC125506532
  Homologues of Tryptophan decarboxylase (LOC_OS10G26110.1) = any of LOC125547056, LOC125548916
  Homologues of Tryptophan decarboxylase (LOC_OS08G04540.1) = any of LOC125521529, LOC125513004, LOC125534329, LOC125547470, TuG1812U0000229100.01, LOC125522835, LOC125534331, LOC125541537, LOC125511644, LOC125547628, LOC125534332, LOC125521192, LOC125519537
Leads to: step 2
Leads on, in another pathway, to: tryptamine+H2O+O2->ammonia+indole acetaldehyde+H2O2 (in IAA biosynthesis I); tryptamine+O2+NADPH->N-hydroxyl-tryptamine+H2O+NADP+ (in IAA biosynthesis I)

Reaction 2: Strictosidine synthase
Inputs: tryptamine + secologanin
Outputs: strictosidine + H2O
Takes place in: cytosol
Catalysed by: strictosidine synthase, strictosidine synthase activity (EC 3.5.99.13)
Where:
  strictosidine = 3alpha(S)-strictosidine
  strictosidine synthase = any of TuG1812G0500002245.01, Homologues of strictosidine synthase (LOC_OS08G07810.1), LOC125512560, LOC125553977, Homologues of strictosidine synthase (LOC_OS07G42250.1), LOC125508675, Homologues of SMP-30/Gluconolaconase/LRE-like region containing protein (LOC_OS07G35970.1)
  Homologues of strictosidine synthase (LOC_OS08G07810.1) = any of LOC125534876, LOC125540857
  Homologues of strictosidine synthase (LOC_OS07G42250.1) = any of LOC125536318, LOC125541262
  Homologues of SMP-30/Gluconolaconase/LRE-like region containing protein (LOC_OS07G35970.1) = any of TuG1812S0003193600.01, TuG1812G0700001430.01, TuG1812G0300005415.01, TuG1812G0700000926.01, TuG1812G0700001495.01

Genes (32): LOC125506532, LOC125508675, LOC125511644, LOC125512560, LOC125513004, LOC125519537, LOC125521192, LOC125521529, LOC125522835, LOC125524855, LOC125534329, LOC125534331, LOC125534332, LOC125534876, LOC125536318, LOC125540857, LOC125541262, LOC125541537, LOC125547056, LOC125547470, LOC125547628, LOC125548916, LOC125553977, TuG1812G0100003710.01, TuG1812G0300005415.01, TuG1812G0500001267.01, TuG1812G0500002245.01, TuG1812G0700000926.01, TuG1812G0700001430.01, TuG1812G0700001495.01, TuG1812S0003193600.01, TuG1812U0000229100.01